One subsystem of AGORA2 Clostridium clostridioforme 90A6, a genome-scale metabolic model of Clostridium clostridioforme 90A6, version 2.01: 36 reactions and 41 genes.

1. alcophosphamide:NAD+ oxidoreductase
   Aldophosphamide + H+ + NADH <-> Alcophosphamide + NAD+  (cytosol)
   Genes: HMPREF1083_RS18690 or WP_002585977.1 or HMPREF1083_RS18695 or HMPREF1083_RS10275 or HMPREF1083_RS13645 or WP_002583250.1 or HMPREF1083_RS00525

2. 2-carboxybenzaldehyde dehydrogenase
   H2O + NAD+ + o-Formylbenzoic acid <-> 2 H+ + NADH + Phthalate  (cytosol)
   Genes: HMPREF1083_RS00850 or WP_002583313.1

3. 2-Hydroxy-6-oxo-6-(2-carboxyphenyl)-hexa-2,4-dienoate hydrolase
   2-Hydroxy-6-oxo-6-(2-carboxyphenyl)-hexa-2,4-dienoate + H2O <-> H+ + 2-Oxopent-4-enoate + Phthalate  (cytosol)
   Genes: HMPREF1083_RS03350

4. 2-Hydroxy-6-oxo-(2-aminophenyl)-hexa-2,4-dienoate benzoylhydrolase
   2-Hydroxy-6-oxo-(2-aminophenyl)-hexa-2,4-dienoate + H2O <-> anthranilate + H+ + 2-Oxopent-4-enoate  (cytosol)
   Genes: HMPREF1083_RS03350

5. 2-Hydroxy-6-oxo-octa-2,4-dienoate acylhydrolase
   2-Hydroxy-6-oxo-octa-2,4-dienoate + H2O <-> H+ + 2-Oxopent-4-enoate + Propionate  (cytosol)
   Genes: HMPREF1083_RS03350

6. Cyclohexylamine:oxygen oxidoreductase (deaminating)
   Cyclohexylamine + H2O + O2 -> Cyclohexanone + Hydrogen peroxide + Ammonium  (cytosol)
   Genes: HMPREF1083_RS01965 or WP_002583525.1

7. Cyanohydrin benzaldehyde-lyase
   Cyanohydrin <-> hydrogen cyanide + Ketone  (cytosol)
   Genes: WP_002588282.1

8. cyclic-imide amidohydrolase (decyclicizing)
   H2O + 2,5-Pyrroledione <-> H+ + Maleamate  (cytosol)
   Genes: HMPREF1083_RS27325 or WP_002584659.1 or WP_038260202.1 or WP_002584222.1 or HMPREF1083_RS05865 or HMPREF1083_RS08180

9. cis-3-Chloro-2-propene-1-ol:NAD+ oxidoreductase
   cis-3-Chloro-2-propene-1-ol + NAD+ <-> cis-3-Chloroallyl aldehyde + H+ + NADH  (cytosol)
   Genes: HMPREF1083_RS13645 or WP_002583250.1 or HMPREF1083_RS00525 or HMPREF1083_RS18690 or WP_002585977.1 or HMPREF1083_RS18695 or HMPREF1083_RS10275

10. Cyromazine hydrolase
   Cyclopropylmelamine + H2O + H+ <-> N-Cyclopropylammeline + Ammonium  (cytosol)
   Genes: HMPREF1083_RS22035

11. N-Cyclopropylammeline Hydrolase
   N-Cyclopropylammeline + H2O + H+ <-> N-Cyclopropylammelide + Ammonium  (cytosol)
   Genes: HMPREF1083_RS22035

12. N-Cyclopropylammelide Hydrolase
   N-Cyclopropylammelide + H2O + H+ <-> Cyanuric acid + Cyclopropylamine  (cytosol)
   Genes: HMPREF1083_RS22035

13. Dichloromethane chloride-lyase (chloride-hydrolysing)
   Dichloromethane + H2O <-> 2 Hydrochloric Acid + formaldehyde  (cytosol)
   Genes: WP_002583716.1 or HMPREF1083_RS18630

14. formaldehyde:NAD+ oxidoreductase (mycothiol-formylating)
   formaldehyde + Mycothiol + NAD+ <-> H+ + NADH + S-Formylmycothiol  (cytosol)
   Genes: WP_002583313.1 or HMPREF1083_RS00850

15. 5-deoxy-5-fluorocytidine aminohydrolase
   5-Deoxy-5-fluorocytidine + H2O + H+ <-> 5-Deoxy-5-fluorouridine + Ammonium  (cytosol)
   Genes: HMPREF1083_RS27575

16. ATP:5-fluorouridine 5-phosphotransferase
   5-Fluorouridine + ATP <-> 5-Fluorouridine monophosphate + ADP  (cytosol)
   Genes: HMPREF1083_RS05545

17. 5-fluorouridine monophosphate:diphosphate phospho-alpha-D-ribosyl-transferase
   5-Fluorouracil + H+ + 5-Phospho-alpha-D-ribose 1-diphosphate <-> 5-Fluorouridine monophosphate + Diphosphate  (cytosol)
   Genes: WP_002583672.1 or HMPREF1083_RS03280 or HMPREF1083_RS03020 or WP_002583725.1

18. ATP:guanidinoethyyl-methyl-phosphate phosphotransferase
   ATP + Guanidinoethyl methyl phosphate <-> ADP + H+ + N-Phosphoguanidinoethyl methyl phosphate  (cytosol)
   Genes: HMPREF1083_RS19680

19. 2-hydroxybiphenyl-2-sulfinate sulfohydrolase
   H2O + 2-(2-Hydroxyphenyl)benzenesulfinate <-> 2-Hydroxybiphenyl + H+ + Sulfite  (cytosol)
   Genes: WP_002584489.1 or HMPREF1083_RS07250 or HMPREF1083_RS07245

20. Trichloroethanol:NAD+ Oxidoreductase, EC 1.1.1.1
   Chloral Hydrate + H+ + NADH -> Trichloroethanol + H2O + NAD+  (cytosol)
   Genes: HMPREF1083_RS10275 or HMPREF1083_RS18695 or HMPREF1083_RS18690 or WP_002585977.1 or HMPREF1083_RS00525 or WP_002583250.1 or HMPREF1083_RS13645

21. 4-Hydroxymethylsalicylaldehyde: NAD+ Oxidoreductase
   2-Hydroxy-4-hydroxymethyl-benzaldehyde + H2O + NAD+ <-> 4-Hydroxymethylsalicylate + 2 H+ + NADH  (cytosol)
   Genes: HMPREF1083_RS00850 or WP_002583313.1

22. 1-Hydroxy-2-naphthaldehyde: NAD+ Oxidoreductase
   1-Hydroxy-2-naphthaldehyde + H2O + NAD+ <-> 1-Hydroxy-2-naphthoate + 2 H+ + NADH  (cytosol)
   Genes: WP_002583313.1 or HMPREF1083_RS00850

23. 4-hydroxy-5-phenyltetrahydro-1,3-oxazin-2-one:NAD+ oxidoreductase
   4-Hydroxy-5-phenyltetrahydro-1,3-oxazin-2-one + NAD+ <-> 5-Phenyl-1,3-oxazinane-2,4-dione + H+ + NADH  (cytosol)
   Genes: WP_002583250.1 or HMPREF1083_RS13645 or HMPREF1083_RS00525 or HMPREF1083_RS18695 or HMPREF1083_RS10275 or HMPREF1083_RS18690 or WP_002585977.1

24. 4-Isopropenyl-2-oxy-cyclohexanecarboxyl-CoA Hydrolase
   4-Isopropenyl-2-ketocyclohexane-1-carboxyl-CoA + H2O <-> 3-Isopropenylpimelyl-CoA + H+  (cytosol)
   Genes: HMPREF1083_RS03350

25. ATP:5-methyldeoxycytidine-5-phosphate phosphotransferase
   ATP + Deoxy-5-methylcytidylate <-> 5-Methyldeoxycytidine diphosphate + ADP  (cytosol)
   Genes: WP_002583368.1

26. 3-Methylsalicylaldehyde: NAD+ Oxidoreductase
   H2O + 2-Hydroxy-3-methylbenzaldehyde + NAD+ <-> 3-Methylsalicylate + 2 H+ + NADH  (cytosol)
   Genes: WP_002583313.1 or HMPREF1083_RS00850

27. 6-mercaptopurin:oxygen oxidoreductase
   Thiopurine + 2 H2O + 2 O2 -> 6-Thiourate + 2 Hydrogen peroxide  (cytosol)
   Genes: WP_002587002.1 or WP_002585204.1

28. 1-Naphthaldehyde: NAD+ Oxidoreductase
   1-Naphthaldehyde + H2O + NAD+ <-> alpha-Naphthoic acid + 2 H+ + NADH  (cytosol)
   Genes: WP_002583313.1 or HMPREF1083_RS00850

29. 2-Naphthaldehyde: NAD+ Oxidoreductase
   2-Naphthaldehyde + H2O + NAD+ <-> beta-Naphthoic acid + 2 H+ + NADH  (cytosol)
   Genes: WP_002583313.1 or HMPREF1083_RS00850

30. 6-oxocyclohex-1-ene-1-carbonyl-CoA hydrolase (decyclizing)
   6-Ketoxycyclohex-1-ene-1-carboxyl-CoA + 2 H2O <-> 3-Hydroxypimelyl-CoA + H+  (cytosol)
   Genes: HMPREF1083_RS03350

31. 6-Oxo-2-hydroxy-7-(4-chlorophenyl)-3,8,8-trichloroocta-2E,4E,7E-trienoate hydrolase
   6-Oxo-2-hydroxy-7-(4-chlorophenyl)-3,8,8-trichloroocta-2E,4E,7E- trienoate + H2O <-> 2-(4-Chlorophenyl)-3,3-dichloropropenoate + H+ + 2-Hydroxy-3-chloropenta-2,4-dienoate  (cytosol)
   Genes: HMPREF1083_RS03350

32. 2-phenyl-1,3-propanediol monocarbamate:NAD+ oxidoreductase
   2-Phenyl-1,3-propanediol monocarbamate + NAD+ <-> 3-Carbamoyl-2-phenylpropionaldehyde + H+ + NADH  (cytosol)
   Genes: WP_002583250.1 or HMPREF1083_RS13645 or HMPREF1083_RS00525 or HMPREF1083_RS18695 or HMPREF1083_RS10275 or WP_002585977.1 or HMPREF1083_RS18690

33. Styrene-oxide isomerase
   Styrene oxide <-> phenylacetaldehyde  (cytosol)
   Genes: WP_002583726.1

34. trans-3-Chloro-2-propene-1-ol:NAD+ oxidoreductase
   NAD+ + trans-3-Chloro-2-propene-1-ol <-> H+ + NADH + trans-3-Chloroallyl aldehyde  (cytosol)
   Genes: HMPREF1083_RS10275 or HMPREF1083_RS18695 or HMPREF1083_RS18690 or WP_002585977.1 or HMPREF1083_RS00525 or WP_002583250.1 or HMPREF1083_RS13645

35. 6-thioinosine 5-monophosphate:NAD+ oxidoreductase
   6-Thioinosine 5-monophosphate + H2O + NAD+ <-> 6-Thioxanthine 5-monophosphate + H+ + NADH  (cytosol)
   Genes: WP_002586956.1

36. ATP:viomycin O-phosphotransferase
   ATP + Viomycin <-> ADP + H+ + O-Phosphoviomycin  (cytosol)
   Genes: WP_002587017.1 or WP_002586319.1 or WP_002587016.1 or WP_002587609.1

Genes: HMPREF1083_RS18690, WP_002585977.1, HMPREF1083_RS18695, HMPREF1083_RS10275, HMPREF1083_RS13645, WP_002583250.1, HMPREF1083_RS00525, HMPREF1083_RS00850, WP_002583313.1, HMPREF1083_RS01965, WP_002583525.1, WP_002588282.1, HMPREF1083_RS27325, WP_002584659.1, WP_038260202.1, WP_002584222.1, HMPREF1083_RS05865, HMPREF1083_RS08180, HMPREF1083_RS22035, WP_002583716.1, HMPREF1083_RS18630, HMPREF1083_RS27575, HMPREF1083_RS05545, WP_002583672.1, HMPREF1083_RS03280, HMPREF1083_RS03020, WP_002583725.1, HMPREF1083_RS19680, WP_002584489.1, HMPREF1083_RS07250, HMPREF1083_RS07245, HMPREF1083_RS03350, WP_002583368.1, WP_002587002.1, WP_002585204.1, WP_002583726.1, WP_002586956.1, WP_002587017.1, WP_002586319.1, WP_002587016.1, WP_002587609.1

Subsystem: Xenobiotics metabolism